MapMan bin: Phytohormone action > jasmonic acid > conjugation and degradation
Species: Sequoiadendron giganteum
Database: MapMan bin assignment (PLAZA 5.0)
Identifier: 11.7.3
Parent bin: Phytohormone action > jasmonic acid
Child terms with annotated genes: Phytohormone action > jasmonic acid > conjugation and degradation > jasmonoyl-amino acid synthetase (JAR1) (3); Phytohormone action > jasmonic acid > conjugation and degradation > jasmonoyl-amino acid hydroxylase (2)

Phytohormone action > jasmonic acid > conjugation and degradation > jasmonoyl-amino acid synthetase (JAR1) (3):
SEGI_07921, SEGI_14562, SEGI_36180

Phytohormone action > jasmonic acid > conjugation and degradation > jasmonoyl-amino acid hydroxylase (2):
SEGI_04247, SEGI_01019
